Organism: Manihot esculenta
Source: CassavaCyc enzyme list, placed on PMN pathways by enzyme name (computationally predicted pathway/genome database)

Reactions in order:
1. acetyl-CoA + L-glutamate => N-acetyl-L-glutamate + coenzyme A + H+ (EC 2.3.1.1)
   enzyme: N-acetylglutamate synthase, encoded by Manes.12G115300, Manes.13G071900, Manes.13G110800, Manes.09G086800, Manes.15G030300
2. N-acetyl-L-glutamate + ATP => N-acetylglutamyl-phosphate + ADP (EC 2.7.2.8)
   enzyme: acetylglutamate kinase, encoded by Manes.10G056500, Manes.07G077700
3. H+ + N-acetylglutamyl-phosphate + NADPH => N-acetyl-L-glutamate 5-semialdehyde + NADP+ + phosphate (EC 1.2.1.38)
   enzyme: N-acetylglutamylphosphate reductase, encoded by Manes.15G144000
4. L-glutamate + N-acetyl-L-glutamate 5-semialdehyde <=> N-acetyl-L-ornithine + 2-oxoglutarate (EC 2.6.1.11)
   enzyme: N-acetylornithine aminotransferase, encoded by Manes.11G063000, Manes.06G174300
5. N-acetyl-L-ornithine + H2O => L-ornithine + acetate (EC 3.5.1.16)
   enzyme: acetylornithine deacetylase, encoded by Manes.17G013000

Genes (11): Manes.12G115300, Manes.13G071900, Manes.13G110800, Manes.09G086800, Manes.15G030300, Manes.10G056500, Manes.07G077700, Manes.15G144000, Manes.11G063000, Manes.06G174300, Manes.17G013000

Pathway name: L-ornithine biosynthesis I

Identifier: GLUTORN-PWY
Pathway class: L-Ornithine Biosynthesis
Part of: L-arginine biosynthesis I (via L-ornithine)
Evidence in the reference record: experimental

Summary (from the reference record of this pathway):
The non-protein amino acid ornithine is an important precursor involved in the biosynthesis of several compounds including arginine and proline, and polyamines. In plants ornithine is believed to be synthesized from glutamate via acetylated intermediates [PMID 16122935]. Two alternative routes have been proposed, the liner pathway (depicted here), and the cyclic pathway (arginine biosynthesis II (acetyl cycle)). In the linear pathway, acetylornithine deacetylase (NAOD) is required for releasing ornithine from acetylornithine in the last step. NAOD activity has not been reported in plants however putative acetylornithine deacetlyase coding genes exist in plants [PMID 16122935].
